Pathway: beta-Lactam resistance - Thiomicrorhabdus lithotrophica
KEGG pathway tlh01501
Organism: Thiomicrorhabdus lithotrophica (Prokaryotes > Bacteria > other Gammaproteobacteria > Thiomicrorhabdus)
Derived from the reference map by orthology, which does not show that the pathway is active here.
Class: Human Diseases > Drug resistance: antimicrobial

[Interactions and regulation (reference wiring, genes placed by orthology)]
beta-Lactam antibiotics inhibits NR989_10810 [mrcA], mrdA, NR989_08495 [ftsI] and the complex of NR989_00480 [acrB]/NR989_02010 [acrB]/NR989_09260 [acrB] + NR989_00485 [acrA]/NR989_02015 [acrA]/NR989_09265 [acrA] + NR989_06150 [tolC] group (NR989_06150 [tolC], NR989_09270 [tolC], NR989_02005 [oprM], NR989_11620 [oprM]).

[Genes]
nagZ (NR989_06115): beta-N-acetylhexosaminidase [K01207; EC 3.2.1.52]
NR989_00485: efflux RND transporter periplasmic adaptor subunit [K03585]
NR989_02015: efflux RND transporter periplasmic adaptor subunit [K03585]
NR989_09265: efflux RND transporter periplasmic adaptor subunit [K03585]
NR989_00480: efflux RND transporter permease subunit [K18138]
NR989_02010: multidrug efflux RND transporter permease subunit [K18138]
NR989_09260: efflux RND transporter permease subunit [K18138]
NR989_02005: efflux transporter outer membrane subunit [K18139]
NR989_11620: efflux transporter outer membrane subunit [K18139]
NR989_06150: TolC family outer membrane protein [K12340]
NR989_09270: TolC family protein [K12340]
NR989_10810: penicillin-binding protein 1A [K05366; EC 2.4.99.28, 3.4.16.4]
mrdA (NR989_03150): penicillin-binding protein 2 [K05515; EC 3.4.16.4]
NR989_08495: penicillin-binding protein 2 [K03587; EC 3.4.16.4]
